Organism: Glycine max
Source: MapMan bin assignment (MapMan store resource 533)

Genes assigned to this bin (5):
- glyma.03g156500
- glyma.20g148700
- LOC100790567 (selenocysteine methyltransferase)
- LOC100811127 (homocysteine S-methyltransferase 3-like)
- LOC100812265 (homocysteine S-methyltransferase 1)

MapMan bin: Amino acid metabolism > aspartate group amino acid biosynthesis > aspartate-derived amino acids > methionine > S-methylmethionine cycle > homocysteine S-methyltransferase
Identifier: 4.2.2.6.3.1
Parent bin: Amino acid metabolism > aspartate group amino acid biosynthesis > aspartate-derived amino acids > methionine > S-methylmethionine cycle
